MapMan bin: Solute transport > channels > MIP family > plasma membrane intrinsic protein (PIP)
Species: Lolium perenne
Database: MapMan bin assignment (PLAZA 5.0)
Identifier: 24.3.1.2
Parent bin: Solute transport > channels > MIP family

Genes assigned to this bin (15):
V3.Lp_chr6_0G20090, V3.Lp_chr4_0G28712, V3.Lp_chr2_0G18048, V3.Lp_chr2_0G19138, V3.Lp_chr2_0G9200, V3.Lp_chr6_0G10482, V3.Lp_chr2_0G1084, V3.Lp_chr3_0G22038, V3.Lp_chr5_0G17716, V3.Lp_chr6_0G13126, V3.Lp_chr1_0G8650, V3.Lp_chr4_0G8, V3.Lp_chr6_0G20288, V3.Lp_chr4_0G28710, V3.Lp_chr7_0.1G2414
